Serine Biosynthesis and Metabolism (SMP0392163, PW340163)

Organism: Dialister invisus DSM 15470
Category: Metabolite Pathway / Metabolic
Propagated by homology from SMP0000829

Summary
Serine biosynthesis is a major metabolic pathway in E. coli. Its end product, serine, is not only used in protein synthesis, but also as a precursor for the biosynthesis of glycine, cysteine, tryptophan, and phospholipids. In addition, it directly or indirectly serves as a source of one-carbon units for the biosynthesis of various compounds. The biosynthesis of serine starts with 3-phosphoglyceric acid being metabolized by a NAD driven D-3-phosphoglycerate dehydrogenase / α-ketoglutarate reductase resulting in the release of a NADH, a hydrogen ion and a phosphohydroxypyruvic acid. The latter compound then interacts with an L-glutamic acid through a 3-phosphoserine aminotransferase / phosphohydroxythreonine aminotransferase resulting in oxoglutaric acid and DL-D-phosphoserine. The DL-D-phosphoserine can also be imported into the cytoplasm through a phosphonate ABC transporter. The DL-D-phosphoserine is dephosphorylated by interacting with a water molecule through a phosphoserine phosphatase resulting in the release of a phosphate and an L-serine L-serine is then metabolized by being dehydrated through either a L-serine dehydratase 2 or a L-serine dehydratase 1 resulting in the release of a water molecule, a hydrogen ion and a 2-aminoacrylic acid. The latter compound is an isomer of a 2-iminopropanoate which reacts spontaneously with a water molecule and a hydrogen ion resulting in the release of Ammonium and pyruvic acid. Pyruvic acid then interacts with a coenzyme A through a NAD driven pyruvate dehydrogenase complex resulting in the release of a NADH, a carbon dioxide and an acetyl-CoA.

Reactions among these elements
1. 2-Aminoacrylic acid => 2-iminopropanoate
2. 2-iminopropanoate + Water + Hydrogen Ion => Ammonium + Pyruvic acid
3. NAD + Coenzyme A + Pyruvic acid => Acetyl-CoA + Carbon dioxide + NADH
4. 3-Phosphoglyceric acid + NAD <=> Phosphohydroxypyruvic acid + NADH; catalysed by D-3-phosphoglycerate dehydrogenase

Proteins
Transporter; D-3-phosphoglycerate dehydrogenase; Phosphoserine aminotransferase; Membrane protein; Pyruvate dehydrogenase

Genes in the diagram
GCWU000321_01321, sdaAA

Compounds and other labels in the diagram
2-Aminoacrylic acid; 2-iminopropanoate; 3-Phosphoglyceric acid; 4Fe-4S; Acetyl-CoA; Adenosine diphosphate; Adenosine triphosphate; Ammonium; Carbon dioxide; Coenzyme A; DL-O-Phosphoserine; Hydrogen Ion; L-Glutamic acid; L-Serine; NAD; NADH; Oxoglutaric acid; Phosphate; Phosphohydroxypyruvic acid; Protein; Putrescine; Pyruvic acid; Water